# Mycolic acid biosynthesis - Candidatus Methylacidiphilum fumarolicum
KEGG pathway mfh00074
Organism: Candidatus Methylacidiphilum fumarolicum (Prokaryotes > Bacteria > Verrucomicrobiota > Methylacidiphilum)
Derived from the reference map by orthology, which does not show that the pathway is active here.
Class: Metabolism > Lipid metabolism

[Reactions]
* Malonyl-CoA + Acyl-carrier protein => Malonyl-[acyl-carrier protein]. Malonyl-CoA + Acyl-carrier protein <=> CoA + Malonyl-[acyl-carrier protein] (R01626, EC 2.3.1.39). Catalysed by [acyl-carrier-protein] S-malonyltransferase: MFUM_0695.
* Apo-[acyl-carrier protein] => Acyl-carrier protein. CoA + Apo-[acyl-carrier protein] <=> Adenosine 3',5'-bisphosphate + Acyl-carrier protein (R01625, EC 2.7.8.7). Catalysed by holo-[acyl-carrier protein] synthase: acpS (MFUM_1839).
